MapMan bin: Chromatin organisation > post-translational histone modification > histone lysine methylation > histone methylation reader activities
Species: Sequoiadendron giganteum
Database: MapMan bin assignment (PLAZA 5.0)
Identifier: 12.3.3.9
Parent bin: Chromatin organisation > post-translational histone modification > histone lysine methylation
Child terms with annotated genes: Chromatin organisation > post-translational histone modification > histone lysine methylation > histone methylation reader activities > histone H3K9 methylation reader (AGDP1) (3); Chromatin organisation > post-translational histone modification > histone lysine methylation > histone methylation reader activities > histone H3K36 methylation reader (EML) (3)

Chromatin organisation > post-translational histone modification > histone lysine methylation > histone methylation reader activities > histone H3K9 methylation reader (AGDP1) (3):
SEGI_02973, SEGI_04713, SEGI_10478

Chromatin organisation > post-translational histone modification > histone lysine methylation > histone methylation reader activities > histone H3K36 methylation reader (EML) (3):
SEGI_07798 SEGI_15902 SEGI_21594
